RNA processing > pre-mRNA splicing > U6-associated LSm accessory ribonucleoprotein complex > component LSm6
Vaccinium macrocarpon, MapMan bin assignment (PLAZA 5.0)

Identifier: 16.2.3.6
Parent bin: RNA processing > pre-mRNA splicing > U6-associated LSm accessory ribonucleoprotein complex

Genes assigned to this bin (1):
- vmacro15702
